Pathway: Glycosylphosphatidylinositol (GPI)-anchor biosynthesis - Nicotiana tabacum (common tobacco)
KEGG pathway nta00563
Organism: Nicotiana tabacum (common tobacco) (Eukaryotes > Plants > Eudicots > Nightshade family)
The steps and any description are KEGG's general ones. This genome's genes are matched to them by orthology.
Class: Metabolism > Glycan biosynthesis and metabolism

[GPI-anchor remodeling (module M00983, partly present)]
(1) C22970 => C22971. C22970 + H2O <=> C22971 + Hexadecanoic acid (R13398, EC 3.-.-.-). Catalysed by GPI inositol-deacylase: 107816970, 107819080.
(2) C22971 => C22963. C22971 + H2O <=> C22963 + Ethanolamine phosphate (R13399, EC 3.1.-.-). Catalysed by ethanolamine phosphate phosphodiesterase: 107768876, 107814183.
(3) C22963 => C22964. C22963 + H2O <=> C22964 + Unsaturated fatty acid (R13394, EC 3.1.1.-). Catalysed by post-GPI attachment to proteins factor 3: 107764786, 107766819, 107770824, 107778125, 107785735, 107786502, NtPer1 (107791510), 107810428.
(4) C22964 => C22965. Reaction R13396. No gene is listed for this step.

[Further reactions]
* 1-Phosphatidyl-D-myo-inositol => (GlcNAc)1 (Ino-P)1. UDP-N-acetyl-D-glucosamine + 1-Phosphatidyl-D-myo-inositol <=> UDP + G00143 (R05916, EC 2.4.1.198). Catalysed by phosphatidylinositol N-acetylglucosaminyltransferase subunit A: 107770496, 107774709; phosphatidylinositol N-acetylglucosaminyltransferase subunit C: 107811270; phosphatidylinositol N-acetylglucosaminyltransferase subunit Q: 107806347; dolichol phosphate-mannose biosynthesis regulatory protein: 107796588.
* (GlcNAc)1 (Ino-P)1 => (GlcN)1 (Ino-P)1. G00143 + H2O <=> G00144 + Acetate (R05917, EC 3.5.1.89). Catalysed by N-acetylglucosaminylphosphatidylinositol deacetylase: 107785969, 107812760.
* (GlcN)1 (Ino(acyl)-P)1 => (GlcN)1 (Ino(acyl)-P)1 (Man)1. Dolichyl phosphate D-mannose + G00145 <=> Dolichyl phosphate + G00146 (R05919, EC 2.4.1.-). Catalysed by GPI mannosyltransferase 1 subunit M: 107770222; GPI mannosyltransferase 1 subunit X: 107787779.
* (GlcN)1 (Ino(acyl)-P)1 (Man)3 (EtN)2 (P)2 => (GlcN)1 (Ino(acyl)-P)1 (Man)3 (EtN)3 (P)3. Phosphatidylethanolamine + G13044 <=> 1,2-Diacyl-sn-glycerol + G13152 (R12702, EC 2.7.-.-). Catalysed by ethanolamine phosphate transferase 2 subunit G: 107796395.
* (GlcN)1 (Ino(acyl)-P)1 (Man)4 (EtN)2 (P)2 + Phosphatidylethanolamine => (GlcN)1 (Ino(acyl)-P)1 (Man)4 (EtN)3 (P)3. Phosphatidylethanolamine + G00141 <=> 1,2-Diacyl-sn-glycerol + G00151 (R05924, EC 2.7.-.-). Catalysed by ethanolamine phosphate transferase 2 subunit G: 107796395.
* C22972 => Hexadecanoic acid + C22966. C22972 + H2O <=> C22966 + Hexadecanoic acid (R12687, EC 3.-.-.-). Catalysed by GPI inositol-deacylase: 107816970, 107819080.
* C22966 => C22967. C22966 + H2O <=> C22967 + Unsaturated fatty acid (R13395, EC 3.1.1.-). Catalysed by post-GPI attachment to proteins factor 3: 107764786, 107766819, 107770824, 107778125, 107785735, 107786502, NtPer1, 107810428.

[Other genes on the map]
* 107799245: GPI-anchor transamidase subunit K [K05290]
* 107816459: uncharacterized protein LOC107816459 isoform X1 [K05291]
